Organism: Acidilobus saccharovorans 345-15. Proteins placed by automatic annotation (unreviewed entries).

Other members. Genes: ASAC_1285 (D9Q302)

Pathway: coenzyme F420 biosynthesis (cofactor biosynthesis) in Acidilobus saccharovorans 345-15.
